MapMan bin: Protein homeostasis > ubiquitin-proteasome system > 26S proteasome > 20S core particle > alpha-type components > component alpha type-6
Species: Micromonas commoda
Database: MapMan bin assignment (PLAZA 5.0)
Identifier: 19.2.5.1.1.6
Parent bin: Protein homeostasis > ubiquitin-proteasome system > 26S proteasome > 20S core particle > alpha-type components

Genes assigned to this bin (1):
- MCO01G290
